# beta-Lactam resistance - Cellulosimicrobium sp. TH-20
KEGG pathway cet01501
Organism: Cellulosimicrobium sp. TH-20 (Prokaryotes > Bacteria > Actinomycetota > Cellulosimicrobium)
The steps and any description are KEGG's general ones. This genome's genes are matched to them by orthology.
Class: Human Diseases > Drug resistance: antimicrobial

The beta-lactam antibiotics are the most widely used group of antibiotics, which exert their effect by interfering with the structural crosslinking of peptidoglycans in bacterial cell walls. Over the past decades, a rapid increase in the number of beta-lactam-resistant clinical isolates is observed. Bacterial resistance to beta-lactam antibiotics can be achieved by any of the following strategies: producing inactivating enzymes called beta-lactamases, altering the beta-lactam targets of penicillin-binding proteins (PBPs), reducing transport of beta-lactams into the periplasmic space via changes in porins, and using the mechanisms for exclusion of beta-lactams by way of efflux pumps. Resistance may result from intrinsic properties of organisms, through gene mutations, and through plasmid- and transposon-specified genes.

Interactions and regulation (reference wiring, genes placed by orthology)
- Key: -> activation, -| inhibition, => induced expression, =| repressed expression, --- binding, -+- dissociation, ..> indirect effect, -/- lost interaction, ... state change.
- beta-Lactam antibiotics -| B8281_14515 [ftsI]

Genes
- B8281_05205: hypothetical protein [K01207; EC 3.2.1.52]
- B8281_09925: hypothetical protein [K01207; EC 3.2.1.52]
- B8281_14515: peptidoglycan glycosyltransferase [K03587; EC 3.4.16.4]
